Pathway: Acarbose and validamycin biosynthesis - Methanobacterium ferruginis
KEGG pathway mfeg00525
Organism: Methanobacterium ferruginis (Prokaryotes > Archaea > Methanobacteriota > Methanobacterium)
The steps and any description are KEGG's general ones. This genome's genes are matched to them by orthology.
Class: Metabolism > Biosynthesis of other secondary metabolites

Reactions:
  D-Glucose 1-phosphate => dTDP-glucose. dTTP + D-Glucose 1-phosphate <=> Diphosphate + dTDP-glucose (R02328, EC 2.7.7.24). Catalysed by glucose-1-phosphate thymidylyltransferase: GCM10025860_11830, GCM10025860_11840; UDP-N-acetylglucosamine diphosphorylase / glucose-1-phosphate thymidylyltransferase / UDP-N-acetylgalactosamine diphosphorylase / glucosamine-1-phosphate N-acetyltransferase / galactosamine-1-phosphate N-acetyltransferase: GCM10025860_12990.
  dTDP-glucose => dTDP-4-oxo-6-deoxy-D-glucose. dTDP-glucose <=> dTDP-4-oxo-6-deoxy-D-glucose + H2O (R06513, EC 4.2.1.46). Catalysed by dTDP-glucose 4,6-dehydratase: GCM10025860_11860.

Compounds on the reference map, across all species:
D-Glucose 1-phosphate; dTDP-glucose; dTDP-4-amino-4,6-dideoxy-D-glucose; Acarbose; dTDP-4-oxo-6-deoxy-D-glucose; Validamycin A; 2-epi-5-epi-Valiolone; 2-epi-5-epi-Valiolone 7-phosphate; 5-epi-Valiolone 7-phosphate; 5-epi-Valiolone; 2-Keto-5-epi-valiolone; Valienone; Valienone 7-phosphate; Salbostatin; Cetoniacytone A; Validoxylamine A; alpha-D-Sedoheptulopyranose 7-phosphate; Acarbose 7IV-phosphate; 5-epi-Valiolol 7-phosphate; 1-epi-Valienol 7-phosphate; 1,7-Diphospho-1-epi-valienol; NDP-1-epi-valienol 7-phosphate; dTDP-acarviose-7-phosphate; 1-epi-Valienol 1-phosphate; NDP-1-epi-valienol; Salbostatin 6'-phosphate; Validamine 7-phosphate; Validone 7-phosphate; Validoxylamine A 7'-phosphate; 2-Amino-5-epi-valiolone; 2-Aminovalienone; Cetoniacytone B; Validamycin B; Valienol 1-phosphate; GDP-valienol; Valienol 7-phosphate

Related pathways:
  Pentose phosphate pathway; Amino sugar and nucleotide sugar metabolism
